Clusters of the STRING functional association network
Organism: Oryza nivara
Each line gives the genes, then the name.

A0A0E0FH54, A0A0E0G796, A0A0E0H247, A0A0E0HAL2, A0A0E0J3B6 -> Mixed, incl. Structural constituent of cell wall, and Leucine-rich repeats, typical (most populated) subfamily
A0A0E0FG37, A0A0E0FIZ6, A0A0E0FVT2, A0A0E0GRT6, A0A0E0HAH9, A0A0E0HB87, A0A0E0HEA9, A0A0E0HEB0, A0A0E0HJU0, A0A0E0HVW8, A0A0E0IE20, A0A0E0ILW2, A0A0E0IU16, A0A0E0IWU8, A0A0E0J4U3 -> Mixed, incl. Nucleoside phosphorylase domain, and Cytokinin biosynthesis
A0A0E0FG37, A0A0E0FVT2, A0A0E0HAH9, A0A0E0IE20, A0A0E0IWU8 -> pfkB family carbohydrate kinase, and RNA glycosylase activity
A0A0E0HB87, A0A0E0HEA9, A0A0E0HEB0, A0A0E0HJU0, A0A0E0ILW2, A0A0E0IU16, A0A0E0J4U3 -> Mixed, incl. Adenosine catabolic process, and Nucleoside phosphorylase domain
A0A0E0FJU5, A0A0E0FKD5, A0A0E0FRN6, A0A0E0GDG3, A0A0E0JA58 -> D-cysteine desulfhydrase activity, and Sulfur amino acid catabolic process
A0A0E0FIR4, A0A0E0FNV0, A0A0E0FPY4, A0A0E0G0R1, A0A0E0G6I2, A0A0E0G8L7, A0A0E0G8P4, A0A0E0GAF3, A0A0E0GWM0, A0A0E0GXR8, A0A0E0H2P6, A0A0E0H724, A0A0E0HBD0, A0A0E0HD87, A0A0E0HFK5, A0A0E0HGY8, A0A0E0HM84, A0A0E0HMJ3, A0A0E0HXD1, A0A0E0I416, A0A0E0IDG8, A0A0E0IFP8, A0A0E0IK37, A0A0E0IMT4, A0A0E0IPE4, A0A0E0IUW7, A0A0E0J4W4, A0A0E0JC32, A0A0E0JCM5 -> Mixed, incl. Coenzyme A biosynthetic process, and Riboflavin metabolic process
A0A0E0FNV0, A0A0E0G6I2, A0A0E0G8L7, A0A0E0GXR8, A0A0E0H2P6, A0A0E0H724, A0A0E0HFK5, A0A0E0HGY8, A0A0E0I416, A0A0E0IDG8, A0A0E0IFP8, A0A0E0IK37, A0A0E0IPE4, A0A0E0IUW7, A0A0E0J4W4, A0A0E0JCM5 -> Riboflavin metabolic process, and Tetrahydrofolylpolyglutamate metabolic process
A0A0E0H724, A0A0E0HGY8, A0A0E0I416, A0A0E0IFP8, A0A0E0IPE4, A0A0E0IUW7, A0A0E0J4W4, A0A0E0JCM5 -> Tetrahydrofolylpolyglutamate metabolic process, and GTP cyclohydrolase I, C-terminal/NADPH-dependent 7-cyano-7-deazaguanine reductase
A0A0E0FNV0, A0A0E0GXR8, A0A0E0H2P6, A0A0E0HFK5, A0A0E0IDG8 -> Riboflavin metabolic process
A0A0E0G0R1, A0A0E0G8P4, A0A0E0GWM0, A0A0E0HBD0, A0A0E0HMJ3, A0A0E0HXD1, A0A0E0IMT4 -> Coenzyme A biosynthetic process
A0A0E0FHM7, A0A0E0FJM0, A0A0E0FM04, A0A0E0FTD9, A0A0E0FUH4, A0A0E0FYY0, A0A0E0FZJ2, A0A0E0GET5, A0A0E0GFN1, A0A0E0GI82, A0A0E0GI84, A0A0E0GIU4, A0A0E0GJH0, A0A0E0GLH4, A0A0E0GMJ8, A0A0E0GPQ6, A0A0E0GV32, A0A0E0GW51, A0A0E0H0E8, A0A0E0H0Y3, A0A0E0H7N1, A0A0E0H7S6, A0A0E0HKC2, A0A0E0HKS5, A0A0E0HSG1, A0A0E0HSY6, A0A0E0HU24, A0A0E0I4K5, A0A0E0I566, A0A0E0I9N0, A0A0E0I9V9, A0A0E0IEZ5, A0A0E0IFR0, A0A0E0II25, A0A0E0IM36, A0A0E0IM37, A0A0E0INE3, A0A0E0INE6, A0A0E0INS2, A0A0E0IP49, A0A0E0IQF7, A0A0E0IQN7, A0A0E0IT55, A0A0E0ITS2, A0A0E0IUT9, A0A0E0J224, A0A0E0J2N4, A0A0E0J2Z8, A0A0E0J5R2, A0A0E0J6R6, A0A0E0J6R9, A0A0E0J7Y1, A0A0E0JBF1 -> Riboflavin metabolism, and HAD hydrolase, subfamily IA
A0A0E0FHM7, A0A0E0FJM0, A0A0E0FTD9, A0A0E0FUH4, A0A0E0FYY0, A0A0E0FZJ2, A0A0E0GET5, A0A0E0GFN1, A0A0E0GMJ8, A0A0E0GV32, A0A0E0GW51, A0A0E0H0Y3, A0A0E0H7N1, A0A0E0H7S6, A0A0E0HKC2, A0A0E0HKS5, A0A0E0HSG1, A0A0E0HSY6, A0A0E0HU24, A0A0E0I4K5, A0A0E0I566, A0A0E0I9V9, A0A0E0IEZ5, A0A0E0II25, A0A0E0INE3, A0A0E0INE6, A0A0E0IP49, A0A0E0IQF7, A0A0E0IT55, A0A0E0J224, A0A0E0J2N4, A0A0E0J2Z8 -> Mixed, incl. Haloacid dehalogenase-like hydrolase, and NAD biosynthetic process
A0A0E0FJM0, A0A0E0FTD9, A0A0E0FUH4, A0A0E0FYY0, A0A0E0GFN1, A0A0E0GMJ8, A0A0E0GV32, A0A0E0H7N1, A0A0E0H7S6, A0A0E0HSG1, A0A0E0HU24, A0A0E0I566, A0A0E0I9V9, A0A0E0IEZ5, A0A0E0INE3, A0A0E0IP49, A0A0E0IQF7, A0A0E0IT55, A0A0E0J2Z8 -> Mixed, incl. Vitamin B2 (riboflavin) metabolism, and HAD hydrolase, subfamily IA
A0A0E0FJM0, A0A0E0FTD9, A0A0E0FYY0, A0A0E0GMJ8, A0A0E0GV32, A0A0E0H7N1, A0A0E0H7S6, A0A0E0HSG1, A0A0E0I566, A0A0E0INE3, A0A0E0IP49, A0A0E0IQF7, A0A0E0IT55, A0A0E0J2Z8 -> Mixed, incl. Vitamin B2 (riboflavin) metabolism, and HAD-superfamily hydrolase, subfamily IA, REG-2-like, capping domain superfamily
A0A0E0FJM0, A0A0E0FTD9, A0A0E0IP49, A0A0E0IT55, A0A0E0J2Z8 -> Vitamin B2 (riboflavin) metabolism
A0A0E0FYY0, A0A0E0GMJ8, A0A0E0H7N1, A0A0E0H7S6, A0A0E0IQF7 -> Mixed, incl. Riboflavin kinase, and Phosphomannomutase activity
A0A0E0FHM7, A0A0E0GW51, A0A0E0H0Y3, A0A0E0HKC2, A0A0E0HKS5, A0A0E0HSY6, A0A0E0I4K5, A0A0E0II25, A0A0E0INE6, A0A0E0J224 -> Nicotinate phosphoribosyltransferase-like, C-terminal, and NADH pyrophosphatase activity
A0A0E0GW51, A0A0E0H0Y3, A0A0E0I4K5, A0A0E0II25, A0A0E0INE6 -> Nicotinate phosphoribosyltransferase-like, C-terminal, and Pyridine nucleotide biosynthesis
A0A0E0GI82, A0A0E0GI84, A0A0E0GIU4, A0A0E0GJH0, A0A0E0GLH4, A0A0E0I9N0, A0A0E0IFR0, A0A0E0IM36, A0A0E0IM37, A0A0E0INS2, A0A0E0IQN7, A0A0E0ITS2, A0A0E0IUT9, A0A0E0J5R2, A0A0E0J6R6, A0A0E0J7Y1 -> Mixed, incl. Iron/zinc purple acid phosphatase-like protein C, and Nodulin-related protein 1/2
A0A0E0GI84, A0A0E0GIU4, A0A0E0GJH0, A0A0E0GLH4, A0A0E0I9N0, A0A0E0IFR0, A0A0E0INS2, A0A0E0IQN7, A0A0E0IUT9, A0A0E0J5R2, A0A0E0J7Y1 -> Mixed, incl. Nodulin-related protein 1/2, and Purple acid phosphatase-like
A0A0E0GJH0, A0A0E0GLH4, A0A0E0IFR0, A0A0E0IQN7, A0A0E0J5R2 -> Mixed, incl. NHL repeat, and Nodulin-related protein 1/2
A0A0E0FFT7, A0A0E0FMU7, A0A0E0FRM0, A0A0E0G1U6, A0A0E0GCY9, A0A0E0GMD1, A0A0E0GT81, A0A0E0GWZ4, A0A0E0GXU0, A0A0E0GXU2, A0A0E0GXU3, A0A0E0GXU7, A0A0E0GYA3, A0A0E0GYA6, A0A0E0H483, A0A0E0H487, A0A0E0HHS6, A0A0E0HJF7, A0A0E0HL41, A0A0E0HQ69, A0A0E0HZB2, A0A0E0I1U7, A0A0E0I280, A0A0E0I285, A0A0E0I765, A0A0E0IGF1, A0A0E0IHW5, A0A0E0IR79, A0A0E0ITZ2, A0A0E0IVF2, A0A0E0IYR1, A0A0E0IYR3, A0A0E0J0C3, A0A0E0J2L6, A0A0E0J793, A0A0E0J794, A0A0E0JAP9 -> Mixed, incl. Amidase signature (AS) superfamily, and Isoamyl acetate-hydrolyzing esterase Iah1-like
A0A0E0FRM0, A0A0E0G1U6, A0A0E0GCY9, A0A0E0GWZ4, A0A0E0GXU2, A0A0E0GXU7, A0A0E0H483, A0A0E0H487, A0A0E0HHS6, A0A0E0HJF7, A0A0E0HL41, A0A0E0HZB2, A0A0E0I285, A0A0E0I765, A0A0E0IHW5, A0A0E0IR79, A0A0E0IVF2, A0A0E0IYR1, A0A0E0J0C3, A0A0E0J2L6, A0A0E0J793, A0A0E0JAP9 -> Mixed, incl. Amidase signature (AS) superfamily, and SWIRM domain
A0A0E0FRM0, A0A0E0G1U6, A0A0E0GXU2, A0A0E0GXU7, A0A0E0H487, A0A0E0HZB2, A0A0E0I285, A0A0E0I765, A0A0E0IR79, A0A0E0IVF2, A0A0E0J0C3, A0A0E0JAP9 -> Amidase activity, and Amine oxidase
A0A0E0GXU2, A0A0E0GXU7, A0A0E0H487, A0A0E0HZB2, A0A0E0IR79, A0A0E0IVF2 -> Amidase activity, and HI0933-like protein
A0A0E0GF74, A0A0E0I8Q4, A0A0E0IZJ5, A0A0E0J2D4, A0A0E0J3F0 -> Mixed, incl. F-box protein, plant, and Leucine rich repeat 4
A0A0E0GCY9, A0A0E0GWZ4, A0A0E0H483, A0A0E0HL41, A0A0E0IHW5, A0A0E0J2L6 -> Amidase, and GDSL-like Lipase/Acylhydrolase family
A0A0E0FFT7, A0A0E0FMU7, A0A0E0GMD1, A0A0E0GT81, A0A0E0GXU0, A0A0E0GXU3, A0A0E0GYA3, A0A0E0GYA6, A0A0E0HQ69, A0A0E0I1U7, A0A0E0I280, A0A0E0IGF1, A0A0E0ITZ2, A0A0E0IYR3, A0A0E0J794 -> Isoamyl acetate-hydrolyzing esterase Iah1-like, and Filament-like plant protein
A0A0E0FFT7, A0A0E0GMD1, A0A0E0GXU0, A0A0E0GXU3, A0A0E0HQ69, A0A0E0I280 -> Peptidyl-tRNA hydrolase, and Amidase activity
A0A0E0FMU7, A0A0E0GYA3, A0A0E0I1U7, A0A0E0IGF1, A0A0E0J794 -> Isoamyl acetate-hydrolyzing esterase Iah1-like, and Filament-like plant protein
A0A0E0FGZ5, A0A0E0FIF5, A0A0E0FNB1, A0A0E0FT31, A0A0E0FTF1, A0A0E0FU41, A0A0E0FUM6, A0A0E0FUV5, A0A0E0FVY6, A0A0E0FW40, A0A0E0FYU2, A0A0E0G8F5, A0A0E0G9J9, A0A0E0GAW7, A0A0E0GBY4, A0A0E0GCI2, A0A0E0GIS4, A0A0E0GNK5, A0A0E0GVT1, A0A0E0H7G3, A0A0E0H7K5, A0A0E0HG51, A0A0E0HJG7, A0A0E0HLE2, A0A0E0I0Z4, A0A0E0I338, A0A0E0I384, A0A0E0I988, A0A0E0IAZ5, A0A0E0IBY5, A0A0E0II01, A0A0E0IMW5, A0A0E0IQR4, A0A0E0IQR5, A0A0E0ITV4, A0A0E0JBN6 -> Mixed, incl. Nucleobase cation symporter 2 family, and De novo UMP biosynthetic process
A0A0E0FGZ5, A0A0E0FNB1, A0A0E0FT31, A0A0E0FTF1, A0A0E0FU41, A0A0E0FUM6, A0A0E0FUV5, A0A0E0FYU2, A0A0E0G9J9, A0A0E0GBY4, A0A0E0GCI2, A0A0E0H7G3, A0A0E0H7K5, A0A0E0HG51, A0A0E0HLE2, A0A0E0I0Z4, A0A0E0I338, A0A0E0I988, A0A0E0IAZ5, A0A0E0IBY5, A0A0E0II01, A0A0E0IMW5, A0A0E0IQR4, A0A0E0IQR5 -> Mixed, incl. De novo UMP biosynthetic process, and Class A/1 (Rhodopsin-like receptors)
A0A0E0FGZ5, A0A0E0FNB1, A0A0E0FT31, A0A0E0FU41, A0A0E0FUM6, A0A0E0FUV5, A0A0E0FYU2, A0A0E0G9J9, A0A0E0GBY4, A0A0E0GCI2, A0A0E0H7G3, A0A0E0H7K5, A0A0E0HG51, A0A0E0I0Z4, A0A0E0I338, A0A0E0I988, A0A0E0IMW5, A0A0E0IQR4, A0A0E0IQR5 -> Mixed, incl. De novo UMP biosynthetic process, and Class A/1 (Rhodopsin-like receptors)
A0A0E0FGZ5, A0A0E0FNB1, A0A0E0FT31, A0A0E0FU41, A0A0E0FUM6, A0A0E0FUV5, A0A0E0FYU2, A0A0E0G9J9, A0A0E0GBY4, A0A0E0GCI2, A0A0E0H7G3, A0A0E0H7K5, A0A0E0HG51, A0A0E0I988 -> De novo UMP biosynthetic process, and cytochrome-b5 reductase activity, acting on NAD(P)H
A0A0E0FGZ5, A0A0E0FU41, A0A0E0FUM6, A0A0E0FYU2, A0A0E0HG51 -> Uracil catabolic process, and Oxidoreductase FAD-binding domain
A0A0E0FNB1, A0A0E0FT31, A0A0E0GBY4, A0A0E0H7G3, A0A0E0I988 -> De novo UMP biosynthetic process
A0A0E0FGC1, A0A0E0FGS1, A0A0E0FGS2, A0A0E0FNT9, A0A0E0FP86, A0A0E0FWX2, A0A0E0G0V7, A0A0E0G1I5, A0A0E0G1M8, A0A0E0G1M9, A0A0E0G2D7, A0A0E0G3T2, A0A0E0G3T7, A0A0E0G6X9, A0A0E0G9T5, A0A0E0GB83, A0A0E0GFV0, A0A0E0GN80, A0A0E0GPF9, A0A0E0GQV9, A0A0E0GS95, A0A0E0H783, A0A0E0H9S4, A0A0E0HBN6, A0A0E0HDZ0, A0A0E0HE58, A0A0E0HG81, A0A0E0HGP0, A0A0E0HIB0, A0A0E0HPY3, A0A0E0HQZ6, A0A0E0I3B2, A0A0E0I4C1, A0A0E0IC34, A0A0E0IEB0, A0A0E0IIN2, A0A0E0ILL0, A0A0E0IPI1, A0A0E0IUJ8, A0A0E0IYD0, A0A0E0J0S7, A0A0E0J3D0, A0A0E0J3D3, A0A0E0J3E8, A0A0E0J539, A0A0E0J6X8, A0A0E0J6Z7, A0A0E0JA98 -> Mixed, incl. Leucine Rich Repeat, and Leucine rich repeat
A0A0E0FVY6, A0A0E0FW40, A0A0E0GAW7, A0A0E0GNK5, A0A0E0HJG7, A0A0E0ITV4 -> Mixed, incl. Caffeine metabolism, and Hypoxanthine transport
A0A0E0FGC1, A0A0E0FGS1, A0A0E0FGS2, A0A0E0FNT9, A0A0E0FP86, A0A0E0FWX2, A0A0E0G0V7, A0A0E0G1I5, A0A0E0G1M8, A0A0E0G2D7, A0A0E0G3T2, A0A0E0G6X9, A0A0E0G9T5, A0A0E0GB83, A0A0E0GFV0, A0A0E0GPF9, A0A0E0GQV9, A0A0E0GS95, A0A0E0H783, A0A0E0H9S4, A0A0E0HBN6, A0A0E0HDZ0, A0A0E0HE58, A0A0E0HG81, A0A0E0HGP0, A0A0E0HIB0, A0A0E0HPY3, A0A0E0HQZ6, A0A0E0IC34, A0A0E0IEB0, A0A0E0IIN2, A0A0E0ILL0, A0A0E0IUJ8, A0A0E0IYD0, A0A0E0J0S7, A0A0E0J3D3, A0A0E0J539, A0A0E0J6Z7, A0A0E0JA98 -> Mixed, incl. Leucine Rich Repeat, and Structural constituent of cell wall
A0A0E0FF02, A0A0E0FFP0, A0A0E0FH03, A0A0E0FHV8, A0A0E0FML3, A0A0E0FQK0, A0A0E0FSC3, A0A0E0FSR4, A0A0E0FU73, A0A0E0FVA1, A0A0E0FW56, A0A0E0FXS0, A0A0E0FYG9, A0A0E0G7R2, A0A0E0GA63, A0A0E0GGY8, NBP35, A0A0E0GJ35, A0A0E0GLK4, A0A0E0GN06, A0A0E0GQR3, A0A0E0GTP2, A0A0E0GU83, A0A0E0GUG1, A0A0E0GWL2, NBP35-2, A0A0E0H441, A0A0E0H7E1, A0A0E0H9T6, A0A0E0HGT3, A0A0E0HI72, A0A0E0HIL7, A0A0E0HJP3, A0A0E0HKA3, A0A0E0HR37, A0A0E0HXB7, A0A0E0IAR3, A0A0E0IFD2, A0A0E0IH71, A0A0E0IHY0, A0A0E0IZ22, A0A0E0J1W2, A0A0E0J7F4, A0A0E0J7F8, A0A0E0J938, A0A0E0J9X3, A0A0E0JA11, A0A0E0JAF9, A0A0E0JBV7 -> Iron-sulfur cluster assembly, and BolA protein
